D-gluconate degradation in Colobus angolensis palliatus

Class: Carbohydrate acid metabolism. Proteins placed by automatic annotation (unreviewed entries).

Member: gluconokinase (EC 2.7.1.12). Genes: ENSCANG00000029371.1 (A0A2K5I5S5)
  D-gluconate + ATP = 6-phospho-D-gluconate + ADP + H(+) [RHEA:19433]
